MapMan bin: Protein biosynthesis > ribosome biogenesis > rRNA biosynthesis > post-transcriptional rRNA modification > pseudouridylation > rRNA pseudouridine synthase (RsuA)
Species: Chlamydomonas reinhardtii
Database: MapMan bin assignment (PLAZA 5.0)
Identifier: 17.1.1.2.2.2
Parent bin: Protein biosynthesis > ribosome biogenesis > rRNA biosynthesis > post-transcriptional rRNA modification > pseudouridylation

Genes assigned to this bin (2):
- CHLRE_07g323550v5 (uncharacterized protein)
- CHLRE_02g095121v5 (uncharacterized protein)
